# Cell cycle organisation > cytokinesis

Organism: Calamus simplicifolius
Source: MapMan bin assignment (PLAZA 5.0)

Cell cycle organisation > cytokinesis > preprophase microtubule organization (31):
CALSI_Maker00001778, CALSI_Maker00003735, CALSI_Maker00004659, CALSI_Maker00005700, CALSI_Maker00006768, CALSI_Maker00006770, CALSI_Maker00008252, CALSI_Maker00008257, CALSI_Maker00010133, CALSI_Maker00011341, CALSI_Maker00011350, CALSI_Maker00015373, CALSI_Maker00015376, CALSI_Maker00015389, CALSI_Maker00016568, CALSI_Maker00021147, CALSI_Maker00023112, CALSI_Maker00024504, CALSI_Maker00025365, CALSI_Maker00026842, CALSI_Maker00032601, CALSI_Maker00033554, CALSI_Maker00033818, CALSI_Maker00035050, CALSI_Maker00036661,
CALSI_Maker00039236, CALSI_Maker00039493, CALSI_Maker00039538, CALSI_Maker00047809, CALSI_Maker00048932, CALSI_Maker00050382

Cell cycle organisation > cytokinesis > cell-plate formation (32):
CALSI_Maker00000088, CALSI_Maker00000982, CALSI_Maker00004459, CALSI_Maker00009715, CALSI_Maker00013393, CALSI_Maker00018393, CALSI_Maker00019792, CALSI_Maker00021061, CALSI_Maker00022538, CALSI_Maker00022596, CALSI_Maker00022694, CALSI_Maker00025657, CALSI_Maker00026226, CALSI_Maker00027221, CALSI_Maker00027769, CALSI_Maker00028853, CALSI_Maker00029531, CALSI_Maker00030366, CALSI_Maker00030478, CALSI_Maker00032750, CALSI_Maker00035925, CALSI_Maker00036009, CALSI_Maker00037494, CALSI_Maker00037640, CALSI_Maker00038531,
CALSI_Maker00039785, CALSI_Maker00039837, CALSI_Maker00040925, CALSI_Maker00043657, CALSI_Maker00045850, CALSI_Maker00045872, CALSI_Maker00048483

Cell cycle organisation > cytokinesis > phragmoplast microtubule organization (14):
CALSI_Maker00037443, CALSI_Maker00002426, CALSI_Maker00026401, CALSI_Maker00008760, CALSI_Maker00027477, CALSI_Maker00012973, CALSI_Maker00013158, CALSI_Maker00035966, CALSI_Maker00002756, CALSI_Maker00023959, CALSI_Maker00034279, CALSI_Maker00050992, CALSI_Maker00009515, CALSI_Maker00033878

Cell cycle organisation > cytokinesis > phragmoplast disassembly (13):
CALSI_Maker00007651, CALSI_Maker00015335, CALSI_Maker00016595, CALSI_Maker00026876, CALSI_Maker00028719, CALSI_Maker00029515, CALSI_Maker00029971, CALSI_Maker00033637, CALSI_Maker00035962, CALSI_Maker00039967, CALSI_Maker00041208, CALSI_Maker00044424, CALSI_Maker00047098

Cell cycle organisation > cytokinesis > endoplasmic reticulum (ER) reorganisation (44):
CALSI_Maker00000798, CALSI_Maker00001640, CALSI_Maker00002576, CALSI_Maker00003532, CALSI_Maker00004987, CALSI_Maker00008872, CALSI_Maker00009869, CALSI_Maker00010012, CALSI_Maker00010332, CALSI_Maker00010393, CALSI_Maker00011240, CALSI_Maker00011831, CALSI_Maker00012153, CALSI_Maker00012604, CALSI_Maker00014007, CALSI_Maker00017229, CALSI_Maker00019190, CALSI_Maker00021182, CALSI_Maker00021411, CALSI_Maker00021555, CALSI_Maker00023938, CALSI_Maker00025056, CALSI_Maker00025301, CALSI_Maker00026392, CALSI_Maker00027090,
CALSI_Maker00029076, CALSI_Maker00029699, CALSI_Maker00029899, CALSI_Maker00030608, CALSI_Maker00031357, CALSI_Maker00032115, CALSI_Maker00033277, CALSI_Maker00035206, CALSI_Maker00038263, CALSI_Maker00038443, CALSI_Maker00039295, CALSI_Maker00040180, CALSI_Maker00040568, CALSI_Maker00041244, CALSI_Maker00042725, CALSI_Maker00046005, CALSI_Maker00046697, CALSI_Maker00046946, CALSI_Maker00047376

Identifier: 13.4
Parent bin: Cell cycle organisation
Child terms with annotated genes: Cell cycle organisation > cytokinesis > preprophase microtubule organization (31); Cell cycle organisation > cytokinesis > cell-plate formation (32); Cell cycle organisation > cytokinesis > phragmoplast microtubule organization (14); Cell cycle organisation > cytokinesis > phragmoplast disassembly (13); Cell cycle organisation > cytokinesis > endoplasmic reticulum (ER) reorganisation (44)
